KEGG_CYTOCHROME_C_OXIDASE_SUBUNIT_1
Populus trichocarpa, PlantGSEA

cytochrome c oxidase subunit 1

Genes (1):
- Potri.003G011600
